beta-Lactam resistance - Deinococcus taeanensis
KEGG pathway dtae01501
Organism: Deinococcus taeanensis (Prokaryotes > Bacteria > Deinococcota > Deinococcus)
Projected from a reference pathway through KEGG orthologs, so not all of it need apply to this organism.
Class: Human Diseases > Drug resistance: antimicrobial

The beta-lactam antibiotics are the most widely used group of antibiotics, which exert their effect by interfering with the structural crosslinking of peptidoglycans in bacterial cell walls. Over the past decades, a rapid increase in the number of beta-lactam-resistant clinical isolates is observed. Bacterial resistance to beta-lactam antibiotics can be achieved by any of the following strategies: producing inactivating enzymes called beta-lactamases, altering the beta-lactam targets of penicillin-binding proteins (PBPs), reducing transport of beta-lactams into the periplasmic space via changes in porins, and using the mechanisms for exclusion of beta-lactams by way of efflux pumps. Resistance may result from intrinsic properties of organisms, through gene mutations, and through plasmid- and transposon-specified genes.

## Interactions and regulation (reference wiring, genes placed by orthology)
- Key: -> activation, -| inhibition, => induced expression, =| repressed expression, --- binding, -+- dissociation, ..> indirect effect, -/- lost interaction, ... state change.
- beta-Lactam antibiotics -| LAJ19_05610 [mrcA]; LAJ19_04895 [mrdA]; LAJ19_03690 [ftsI]; the complex of LAJ19_19070 [acrB] + LAJ19_19065 [acrA] + LAJ19_09370 [tolC]/LAJ19_19055 [tolC]
- beta-Lactam antibiotics -> LAJ19_14100 [oppD] (indirect effect)
- LAJ19_14100 [oppD] -> LAJ19_06605 [nagZ]/LAJ19_19215 [nagZ] (indirect effect)

## Genes
- LAJ19_06605: glycoside hydrolase family 3 protein [K01207; EC 3.2.1.52]
- LAJ19_19215: glycoside hydrolase family 3 protein [K01207; EC 3.2.1.52]
- LAJ19_14100: ABC transporter ATP-binding protein [K15583]
- LAJ19_19065: HlyD family efflux transporter periplasmic adaptor subunit [K03585]
- LAJ19_19070: efflux RND transporter permease subunit [K18138]
- LAJ19_09370: TolC family protein [K12340]
- LAJ19_19055: TolC family protein [K12340]
- LAJ19_05610: penicillin-binding protein [K05366; EC 2.4.99.28, 3.4.16.4]
- LAJ19_04895: penicillin-binding protein [K05515; EC 3.4.16.4]
- LAJ19_03690: penicillin-binding protein 2 [K03587; EC 3.4.16.4]
